Subunit: ATP6V0A1
Organism: Homo sapiens

Predicted complexes listed under this subunit:
FLOT1, ATP6V0A1 [hu.MAP]
ATP6V0A1, ABCG2 [hu.MAP3]
ATP6AP2, ATP6V0A1 [hu.MAP3]
ATP6AP1, ATP6V0A1, VMA22 [hu.MAP]
SLC34A2, CYBRD1, GPRC5A, ATP6V0A1, STOML2, ABCG2 [hu.MAP3]